fwgem Scytosiphon promiscuus MALE: pyrimidine deoxyribonucleotides de novo biosynthesis III
Organism: Scytosiphon promiscuus
7 reactions and 37 genes.

1. CDPREDUCT-RXN
   CDP + a reduced thioredoxin => dCDP + an oxidized thioredoxin + H2O  (cytosol)
   Genes: (S_promiscuus_M_contig6_16542_1) or (S_promiscuus_M_contig10_897_1) or (S_promiscuus_M_contig74_17716_1) or (S_promiscuus_M_contig18_4106_1) or (S_promiscuus_M_contig74_17710_1) or (S_promiscuus_M_contig15_3334_1) or (S_promiscuus_M_contig35_10909_1) or (S_promiscuus_M_contig19_4406_1) or (S_promiscuus_M_contig7_17449_1) or (S_promiscuus_M_contig19_4406_1 and S_promiscuus_M_contig10_897_1 and S_promiscuus_M_contig6_16542_1 and S_promiscuus_M_contig74_17710_1) or (S_promiscuus_M_contig74_17716_1 and S_promiscuus_M_contig15_3334_1 and S_promiscuus_M_contig18_4106_1) or (S_promiscuus_M_contig19_4406_1 and S_promiscuus_M_contig10_897_1 and S_promiscuus_M_contig74_17710_1) or (S_promiscuus_M_contig74_17716_1 and S_promiscuus_M_contig18_4106_1) or (S_promiscuus_M_contig20_5961_1)

2. ATP:nucleoside-diphosphate phosphatransferase (DCDPKIN-RXN)
   ATP + dCDP => ADP + dCTP  (cytosol)
   Genes: (S_promiscuus_M_contig9_19033_1) or (S_promiscuus_M_contig31_10046_1) or (S_promiscuus_M_contig10_1031_1) or (S_promiscuus_M_contig39_11782_1) or (S_promiscuus_M_contig35_10902_1) or (S_promiscuus_M_contig51_15245_1) or (S_promiscuus_M_contig3_9276_1) or (S_promiscuus_M_contig19_4406_1) or (S_promiscuus_M_contig10_1097_1) or (S_promiscuus_M_contig14_2863_1) or (S_promiscuus_M_contig39_11942_1) or (S_promiscuus_M_contig23_6881_1) or (S_promiscuus_M_contig10_897_1) or (S_promiscuus_M_contig6_16542_1) or (S_promiscuus_M_contig19_4406_1 and S_promiscuus_M_contig10_897_1 and S_promiscuus_M_contig74_17710_1) or (S_promiscuus_M_contig74_17710_1) or (S_promiscuus_M_contig19_4406_1 and S_promiscuus_M_contig10_897_1 and S_promiscuus_M_contig6_16542_1 and S_promiscuus_M_contig74_17710_1)

3. ATP:dTMP phosphotransferase (DTMPKI-RXN)
   ATP + dTMP => ADP + dTDP  (cytosol)
   Genes: (S_promiscuus_M_contig45_13627_1) or (S_promiscuus_M_contig36_11224_1)

4. ATP:nucleoside-diphosphate phosphatransferase (DTDPKIN-RXN)
   ATP + dTDP => dTTP + ADP  (cytosol)
   Genes: (S_promiscuus_M_contig3_9276_1) or (S_promiscuus_M_contig10_1097_1) or (S_promiscuus_M_contig31_10046_1) or (S_promiscuus_M_contig9_19033_1) or (S_promiscuus_M_contig6_16542_1) or (S_promiscuus_M_contig10_897_1) or (S_promiscuus_M_contig10_1031_1) or (S_promiscuus_M_contig19_4406_1) or (S_promiscuus_M_contig39_11782_1) or (S_promiscuus_M_contig39_11942_1) or (S_promiscuus_M_contig51_15245_1) or (S_promiscuus_M_contig14_2863_1) or (S_promiscuus_M_contig35_10902_1) or (S_promiscuus_M_contig23_6881_1) or (S_promiscuus_M_contig19_4406_1 and S_promiscuus_M_contig10_897_1 and S_promiscuus_M_contig74_17710_1) or (S_promiscuus_M_contig74_17710_1) or (S_promiscuus_M_contig19_4406_1 and S_promiscuus_M_contig10_897_1 and S_promiscuus_M_contig6_16542_1 and S_promiscuus_M_contig74_17710_1)

5. UDPREDUCT-RXN
   UDP + a reduced thioredoxin => dUDP + an oxidized thioredoxin + H2O  (cytosol)
   Genes: (S_promiscuus_M_contig15_3334_1) or (S_promiscuus_M_contig18_4106_1) or (S_promiscuus_M_contig7_17449_1) or (S_promiscuus_M_contig10_897_1) or (S_promiscuus_M_contig6_16542_1) or (S_promiscuus_M_contig19_4406_1) or (S_promiscuus_M_contig74_17716_1) or (S_promiscuus_M_contig74_17710_1) or (S_promiscuus_M_contig35_10909_1) or (S_promiscuus_M_contig19_4406_1 and S_promiscuus_M_contig10_897_1 and S_promiscuus_M_contig74_17710_1) or (S_promiscuus_M_contig74_17716_1 and S_promiscuus_M_contig18_4106_1) or (S_promiscuus_M_contig20_5961_1) or (S_promiscuus_M_contig19_4406_1 and S_promiscuus_M_contig10_897_1 and S_promiscuus_M_contig6_16542_1 and S_promiscuus_M_contig74_17710_1) or (S_promiscuus_M_contig74_17716_1 and S_promiscuus_M_contig15_3334_1 and S_promiscuus_M_contig18_4106_1)

6. ATP:nucleoside-diphosphate phosphatransferase (DUDPKIN-RXN)
   ATP + dUDP => ADP + dUTP  (cytosol)
   Genes: (S_promiscuus_M_contig10_1031_1) or (S_promiscuus_M_contig39_11942_1) or (S_promiscuus_M_contig35_10902_1) or (S_promiscuus_M_contig9_19033_1) or (S_promiscuus_M_contig19_4406_1 and S_promiscuus_M_contig10_897_1 and S_promiscuus_M_contig74_17710_1) or (S_promiscuus_M_contig14_2863_1) or (S_promiscuus_M_contig6_16542_1) or (S_promiscuus_M_contig39_11782_1) or (S_promiscuus_M_contig51_15245_1) or (S_promiscuus_M_contig10_1097_1) or (S_promiscuus_M_contig10_897_1) or (S_promiscuus_M_contig31_10046_1) or (S_promiscuus_M_contig3_9276_1) or (S_promiscuus_M_contig23_6881_1) or (S_promiscuus_M_contig74_17710_1) or (S_promiscuus_M_contig19_4406_1) or (S_promiscuus_M_contig19_4406_1 and S_promiscuus_M_contig10_897_1 and S_promiscuus_M_contig6_16542_1 and S_promiscuus_M_contig74_17710_1)

7. nucleoside-triphosphate diphosphatase (DUTP-PYROP-RXN)
   dUTP + H2O => H+ + dUMP + diphosphate  (cytosol)
   Genes: (S_promiscuus_M_contig4_12070_1) or (S_promiscuus_M_contig20_5736_1) or (S_promiscuus_M_contig21_5980_1) or (S_promiscuus_M_contig26_7537_1) or (S_promiscuus_M_contig1_273_1) or (S_promiscuus_M_contig28_8268_1) or (S_promiscuus_M_contig16_3429_1) or (S_promiscuus_M_contig7_17339_1) or (S_promiscuus_M_contig3_9125_1) or (S_promiscuus_M_contig11_1617_1) or (S_promiscuus_M_contig27_8045_1) or (S_promiscuus_M_contig33_10390_1) or (S_promiscuus_M_contig4_12069_1) or (S_promiscuus_M_contig24_7201_1)

Genes: S_promiscuus_M_contig6_16542_1, S_promiscuus_M_contig10_897_1, S_promiscuus_M_contig74_17716_1, S_promiscuus_M_contig18_4106_1, S_promiscuus_M_contig74_17710_1, S_promiscuus_M_contig15_3334_1, S_promiscuus_M_contig35_10909_1, S_promiscuus_M_contig19_4406_1, S_promiscuus_M_contig7_17449_1, S_promiscuus_M_contig20_5961_1, S_promiscuus_M_contig9_19033_1, S_promiscuus_M_contig31_10046_1, S_promiscuus_M_contig10_1031_1, S_promiscuus_M_contig39_11782_1, S_promiscuus_M_contig35_10902_1, S_promiscuus_M_contig51_15245_1, S_promiscuus_M_contig3_9276_1, S_promiscuus_M_contig10_1097_1, S_promiscuus_M_contig14_2863_1, S_promiscuus_M_contig39_11942_1, S_promiscuus_M_contig23_6881_1, S_promiscuus_M_contig45_13627_1, S_promiscuus_M_contig36_11224_1, S_promiscuus_M_contig4_12070_1, S_promiscuus_M_contig20_5736_1, S_promiscuus_M_contig21_5980_1, S_promiscuus_M_contig26_7537_1, S_promiscuus_M_contig1_273_1, S_promiscuus_M_contig28_8268_1, S_promiscuus_M_contig16_3429_1, S_promiscuus_M_contig7_17339_1, S_promiscuus_M_contig3_9125_1, S_promiscuus_M_contig11_1617_1, S_promiscuus_M_contig27_8045_1, S_promiscuus_M_contig33_10390_1, S_promiscuus_M_contig4_12069_1, S_promiscuus_M_contig24_7201_1